Organism: Hyphomonas oceanitis SCH89. Proteins placed by automatic annotation (unreviewed entries).

Sub-pathway: CDP-diacylglycerol from sn-glycerol 3-phosphate
Step 3 of 3: phosphatidate cytidylyltransferase (EC 2.7.7.41). Genes: HOC_14962 (A0A059G443)
  a 1,2-diacyl-sn-glycero-3-phosphate + CTP + H(+) = a CDP-1,2-diacyl-sn-glycerol + diphosphate [RHEA:16229]

Pathway: CDP-diacylglycerol biosynthesis (phospholipid metabolism) in Hyphomonas oceanitis SCH89.
